Organism: Glycomyces terrestris. Proteins placed by automatic annotation (unreviewed entries).

Member: phosphatidylglycerol--prolipoprotein diacylglyceryl transferase (EC 2.5.1.145). Genes: lgt (EIW28_03905, A0A426V505)
  L-cysteinyl-[prolipoprotein] + a 1,2-diacyl-sn-glycero-3-phospho-(1'-sn-glycerol) = an S-1,2-diacyl-sn-glyceryl-L-cysteinyl-[prolipoprotein] + sn-glycerol 1-phosphate + H(+) [RHEA:56712]

Pathway: lipoprotein biosynthesis (diacylglyceryl transfer) (protein modification) in Glycomyces terrestris.
